Organism: Caenorhabditis elegans

Reactions catalysed
Malonic acid + Acetic acid => Acetoacetic acid
Acetoacetic acid => 3-Hydroxybutyric acid
Butyric acid + Malonic acid => 3-Oxohexanoic acid
3-Oxohexanoic acid => (R)-3-Hydroxyhexanoic acid
Caproic acid + Malonic acid => 3-Oxooctanoic acid
3-Oxooctanoic acid => (R)-3-Hydroxyoctanoic acid
Caprylic acid + Malonic acid => 3-Oxodecanoic acid
3-Oxodecanoic acid => (R)-3-Hydroxydecanoic acid
Capric acid + Malonic acid => 3-Oxododecanoic acid
3-Oxododecanoic acid => (R)-3-Hydroxydodecanoic acid
Dodecanoic acid + Malonic acid => 3-Oxotetradecanoic acid
3-Oxotetradecanoic acid => (R)-3-Hydroxy-tetradecanoic acid
Myristic acid + Malonic acid => 3-Oxohexadecanoic acid
3-Oxohexadecanoic acid => (R)-3-Hydroxy-hexadecanoic acid

Enzyme or complex: Fatty acid synthase. Beta ketoacyl synthase domain (Fatty Acid SyNthase, fasn-1, UniProt P91871)